Ubiquinone and other terpenoid-quinone biosynthesis in Lentilactobacillus kefiri
Subsystem of Lactobacillus kefiri strain Olga (Tjmoutinho/Lactobacillus), a genome-scale metabolic model of Lentilactobacillus kefiri. It holds 9 reactions and 8 genes.
The model file names no subsystems; reactions are grouped by the subsystem or pathway that their identifiers have in BiGG, VMH, KEGG or MetaCyc, so a group may be only a fragment of its pathway.

- 2-Oxoglutarate + L-Tyrosine <=> L-Glutamate + p-hydroxyphenylpyruvate in the cytosol. L-Tyrosine:2-oxoglutarate aminotransferase (EC 2.6.1.1, 2.6.1.5, 2.6.1.57), encoded by (33962_._4_._peg_._1377 or 33962_._4_._peg_._1639 or 33962_._4_._peg_._2085) or 33962_._4_._peg_._2468 or 33962_._4_._peg_._1558.
- ATP + CoA + Succinylbenzoate => PPi + AMP + H+ + Succinylbenzoyl-CoA in the cytosol. O-Succinylbenzoate:CoA ligase (AMP-forming) (EC 6.2.1.26), encoded by 33962_._4_._peg_._1020 or 33962_._4_._peg_._1695.
- H+ + Succinylbenzoyl-CoA => H2O + 1,4-Dihydroxy-2-naphthoyl-CoA in the cytosol. 4-(2-carboxyphenyl)-4-oxobutanoyl-CoA dehydratase (cyclizing) (EC 4.1.3.36), encoded by 33962_._4_._peg_._1694.
- S-Adenosyl-L-methionine + 2-Octaprenyl-6-hydroxyphenol => S-Adenosyl-homocysteine + H+ + 2-Octaprenyl-6-methoxyphenol in the cytosol. S-adenosyl-L-methionine:3-(all-trans-octaprenyl)benzene-1,2-diol 2-O-methyltransferase (EC 2.1.1.222), no gene assigned.
- 4-Hydroxybenzoate + Farnesylfarnesylgeraniol => PPi + H+ + 3-Octaprenyl-4-hydroxybenzoate in the cytosol. all-trans-octaprenyl-diphosphate:4-hydroxybenzoate 3-octaprenyltransferase (EC 2.5.1.-, 2.5.1.39), no gene assigned.
- H+ + 3-Octaprenyl-4-hydroxybenzoate => CO2 + 2-Octaprenylphenol in the cytosol. 3-octaprenyl-4-hydroxybenzoate carboxy-lyase (EC 4.1.1.-), no gene assigned.
- S-Adenosyl-L-methionine + 2-Octaprenyl-6-methoxy-1,4-benzoquinone => S-Adenosyl-homocysteine + H+ + 2-Octaprenyl-3-methyl-6-methoxy-1,4-benzoquinone in the cytosol. rxn03397_c (EC 2.1.1.201), no gene assigned.
- NADPH + O2 + H+ + 2-Octaprenyl-3-methyl-6-methoxy-1,4-benzoquinone => H2O + NADP + 2-Octaprenyl-3-methyl-5-hydroxy-6-methoxy-1,4-benzoquinone in the cytosol. 2-Octaprenyl-3-methyl-6-methoxy-1,4-benzoquinone ,NADPH2:oxygen oxidoreductase (EC 1.14.13.-), no gene assigned.
- S-Adenosyl-L-methionine + 2-Octaprenyl-3-methyl-5-hydroxy-6-methoxy-1,4-benzoquinone => S-Adenosyl-homocysteine + H+ + Ubiquinone-8 in the cytosol. 3-demethylubiquinone-9 3-o-methyltransferase (EC 2.1.1.64), no gene assigned.